Organism: Candidozyma pseudohaemuli. Proteins placed by automatic annotation (unreviewed entries).

Sub-pathway: L-kynurenine from L-tryptophan
Step 2 of 2: arylformamidase (EC 3.5.1.9). Genes: BNA7 (C7M61_000515, A0A2P7YY10)
  N-formyl-L-kynurenine + H2O = L-kynurenine + formate + H(+) [RHEA:13009]

Pathway: L-tryptophan degradation via kynurenine pathway (amino-acid degradation) in Candidozyma pseudohaemuli.
